Sphingolipid metabolism - Sandaracinus amylolyticus
KEGG pathway samy00600
Organism: Sandaracinus amylolyticus (Prokaryotes > Bacteria > Myxococcota > Sandaracinus)
Genes are placed on KEGG's reference pathway by orthology. The organism may not use every step.
Class: Metabolism > Lipid metabolism

## Reactions
* N-Acylsphingosine => Sphingosine. N-Acylsphingosine + H2O <=> Fatty acid + Sphingosine (R01494, EC 3.5.1.23). Catalysed by neutral ceramidase: DB32_003762.
* Sphingosine 1-phosphate => Ethanolamine phosphate. Sphingosine 1-phosphate <=> Ethanolamine phosphate + Hexadecenal (R06516, EC 4.1.2.27). Catalysed by sphinganine-1-phosphate aldolase: DB32_000612, DB32_008616.
* 3-Dehydrosphinganine => Oxidized ceramide. 3-Dehydrosphinganine + Acyl-CoA <=> Oxidized ceramide + CoA (R13552, EC 2.3.1.-). Catalysed by bacterial ceramide synthase: DB32_004716.
* Oxidized ceramide <=> Dihydroceramide (R13564, EC 1.-.-.-). Catalysed by ceramide reductase: DB32_006363.
* Dihydroceramide => Sphinganine. Dihydroceramide + H2O <=> Fatty acid + Sphinganine (R06518, EC 3.5.1.23). Catalysed by neutral ceramidase: DB32_003762.
* Sphinganine 1-phosphate => Ethanolamine phosphate. Sphinganine 1-phosphate <=> Ethanolamine phosphate + Hexadecanal (R02464, EC 4.1.2.27). Catalysed by sphinganine-1-phosphate aldolase: DB32_000612, DB32_008616.
* Phytoceramide => Phytosphingosine. Phytoceramide + H2O <=> Fatty acid + Phytosphingosine (R06528, EC 3.5.1.23). Catalysed by neutral ceramidase: DB32_003762.
* Sulfatide => Galactosylceramide. Sulfatide + H2O <=> Galactosylceramide + Sulfate (R04856, EC 3.1.6.1). Catalysed by arylsulfatase: DB32_002063.

## Other genes on the map
* DB32_003881: Ceramide glucosyltransferase
* DB32_008060: putatiave glycosyltransferase
